Organism: Equus caballus

Receptors in cell-cell communication lists:
- IL17RA: listed by ConnectomeDB2025; inferred from the human pair; PMID 18684971
- IL17RC: listed by ConnectomeDB2025; inferred from the human pair; PMID 18684971

Ligand: IL17F